Pathway: Galactose metabolism - Streptomyces pactum
KEGG pathway spac00052
Organism: Streptomyces pactum (Prokaryotes > Bacteria > Actinomycetota > Streptomyces)
Derived from the reference map by orthology, which does not show that the pathway is active here.
Class: Metabolism > Carbohydrate metabolism

Galactose degradation, Leloir pathway, galactose => alpha-D-glucose-1P (module M00632, complete in this genome)
(1) D-Galactose <=> alpha-D-Galactose (R10619, EC 5.1.3.3). Catalysed by aldose 1-epimerase: B1H29_17450, B1H29_25365, B1H29_25430.
(2) alpha-D-Galactose => alpha-D-Galactose 1-phosphate. ATP + alpha-D-Galactose <=> ADP + alpha-D-Galactose 1-phosphate (R01092, EC 2.7.1.6). Catalysed by galactokinase: B1H29_21775.
(3) alpha-D-Galactose 1-phosphate + UDP-glucose <=> UDP-alpha-D-galactose + D-Glucose 1-phosphate. UDP-glucose + alpha-D-Galactose 1-phosphate <=> D-Glucose 1-phosphate + UDP-alpha-D-galactose (R00955, EC 2.7.7.12). Catalysed by UDPglucose--hexose-1-phosphate uridylyltransferase: B1H29_21765.
(4) UDP-alpha-D-galactose <=> UDP-glucose. UDP-glucose <=> UDP-alpha-D-galactose (R00291, EC 5.1.3.2). Catalysed by UDP-glucose 4-epimerase: B1H29_16275, B1H29_21770, B1H29_22570, B1H29_24525.

Further reactions
- D-Galactonate => 2-Dehydro-3-deoxy-D-galactonate. D-Galactonate <=> 2-Dehydro-3-deoxy-D-galactonate + H2O (R03033, EC 4.2.1.6). Catalysed by galactonate dehydratase: B1H29_25395.
- D-Tagatose 6-phosphate <=> D-Tagatose 1,6-bisphosphate. D-Tagatose 6-phosphate + ATP <=> D-Tagatose 1,6-bisphosphate + ADP (R03236, EC 2.7.1.11). Catalysed by ATP-dependent phosphofructokinase / diphosphate-dependent phosphofructokinase: B1H29_11450, B1H29_26755, B1H29_31475.
- Lactose => alpha-D-Glucose + D-Galactose. Lactose + H2O <=> alpha-D-Glucose + D-Galactose (R01678, EC 3.2.1.23). Catalysed by beta-galactosidase: B1H29_03285, B1H29_06830.
- alpha-D-Glucose <=> alpha-D-Glucose 6-phosphate. ATP + alpha-D-Glucose <=> ADP + alpha-D-Glucose 6-phosphate (R01786, EC 2.7.1.2). Catalysed by glucokinase: B1H29_03820, B1H29_04445, B1H29_07100, B1H29_20615, B1H29_26720, B1H29_32535.
- Galactan => D-Galactose. Galactan + H2O <=> D-Galactose + Galactan (R01105, EC 3.2.1.23). Catalysed by beta-galactosidase: B1H29_03285, B1H29_06830; beta-galactosidase: B1H29_10280, B1H29_34305.
- alpha-D-Galactosyl-(1->3)-1D-myo-inositol <=> D-Galactose + myo-Inositol. alpha-D-Galactosyl-(1->3)-1D-myo-inositol + H2O <=> myo-Inositol + D-Galactose (R01194, EC 3.2.1.22). Catalysed by alpha-galactosidase: B1H29_32855.
- Raffinose => Sucrose. Raffinose + H2O <=> D-Galactose + Sucrose (R01103, EC 3.2.1.22). Catalysed by alpha-galactosidase: B1H29_32855.
- Sucrose => D-Glucose + D-Fructose. Sucrose + H2O <=> D-Fructose + D-Glucose (R00801, EC 3.2.1.20). Catalysed by alpha-glucosidase: B1H29_04340, B1H29_04970, B1H29_18005, B1H29_26255, B1H29_27720, B1H29_30675.
- Melibiose => D-Galactose + D-Glucose. Melibiose + H2O <=> D-Galactose + D-Glucose (R01101, EC 3.2.1.22). Catalysed by alpha-galactosidase: B1H29_32855.
- Stachyose => D-Galactose + Raffinose. Stachyose + H2O <=> Raffinose + D-Galactose (R03634, EC 3.2.1.22). Catalysed by alpha-galactosidase: B1H29_32855.
- D-Gal alpha 1->6D-Gal alpha 1->6D-Glucose => Melibiose + D-Galactose. D-Gal alpha 1->6D-Gal alpha 1->6D-Glucose + H2O <=> D-Galactose + Melibiose (R05549, EC 3.2.1.22). Catalysed by alpha-galactosidase: B1H29_32855.
- D-Glucose 1-phosphate <=> UDP-glucose. UTP + D-Glucose 1-phosphate <=> Diphosphate + UDP-glucose (R00289, EC 2.7.7.9). Catalysed by UTP--glucose-1-phosphate uridylyltransferase: B1H29_21555.
- D-Glucose 1-phosphate <=> alpha-D-Glucose 6-phosphate (R00959, EC 5.4.2.2). Catalysed by phosphoglucomutase: B1H29_34485.
- 3-beta-D-Galactosyl-sn-glycerol <=> Glycerol + D-Galactose. 3-beta-D-Galactosyl-sn-glycerol + H2O <=> D-Galactose + Glycerol (R01104, EC 3.2.1.22). Catalysed by alpha-galactosidase: B1H29_32855.
- Epimelibiose <=> D-Mannose + D-Galactose. Epimelibiose + H2O <=> D-Mannose + D-Galactose (R01329, EC 3.2.1.22). Catalysed by alpha-galactosidase: B1H29_32855.
- Melibiitol <=> D-Sorbitol + D-Galactose. Melibiitol + H2O <=> D-Sorbitol + D-Galactose (R02926, EC 3.2.1.22). Catalysed by alpha-galactosidase: B1H29_32855.

Modules complete in this genome
- Galactose degradation, Leloir pathway, galactose => alpha-D-glucose-1P (M00632)
- UDP-Gal biosynthesis, Gal => UDP-Gal (M00554)
